One subsystem of EMBL GEMs Paenibacillus polymyxa SC2, a genome-scale metabolic model of Paenibacillus polymyxa SC2: 14 reactions and 8 genes.
The model file names no subsystems; reactions are grouped by the subsystem or pathway that their identifiers have in BiGG, VMH, KEGG or MetaCyc, so a group may be only a fragment of its pathway.

- H2O + 3'-AMP -> Adenosine + Phosphate in the cytosol. 3  nucleotidase  3  AMP (EC 3.1.3.6), encoded by WP_013369085.1.
- H2O + 3'-UMP -> Phosphate + Uridine in the cytosol. 3  nucleotidase  3  UMP (EC 3.1.3.6), encoded by WP_013369085.1.
- H2O + 3'-cmp -> Cytidine + Phosphate in the cytosol. 3  nucleotidase  3  cMP (EC 3.1.3.6), encoded by WP_013369085.1.
- H2O + 3'-GMP -> Guanosine + Phosphate in the cytosol. 3  nucleotidase  guanosine 3  phosphate (EC 3.1.3.6), encoded by WP_013369085.1.
- ATP + Deoxycytidine -> ADP + DCMP + H+ in the cytosol. Deoxycytidine kinase (EC 2.7.1.145, 2.7.1.213, 2.7.1.74), encoded by WP_013369557.1.
- ATP + Deoxyinosine -> ADP + DIMP in the cytosol. Deoxyinosine kinase, encoded by WP_014599501.1.
- GTP + NAD+ -> GDP + H+ + NADP+ in the cytosol. NAD kinase  GTP (EC 2.7.1.23), encoded by WP_013372943.1.
- DATP + NAD+ -> DADP + H+ + NADP+ in the cytosol. NAD kinase  dATP (EC 2.7.1.23), encoded by WP_013372943.1.
- DGTP + NAD+ -> DGDP + H+ + NADP+ in the cytosol. NAD kinase  dGTP (EC 2.7.1.23), encoded by WP_013372943.1.
- DCTP + NAD+ -> DCDP + H+ + NADP+ in the cytosol. NAD kinase  dCTP (EC 2.7.1.23), encoded by WP_013372943.1.
- DTTP + NAD+ -> DTDP + H+ + NADP+ in the cytosol. NAD kinase  dTTP (EC 2.7.1.23), encoded by WP_013372943.1.
- ATP + N2-Formyl-N1-(5-phospho-D-ribosyl)glycinamide + L-Glutamine + H2O -> ADP + 2-(Formamido)-N1-(5-phospho-D-ribosyl)acetamidine + L-Glutamate + 2 H+ + Phosphate in the cytosol. Phosphoribosylformylglycinamidine synthase (EC 6.3.5.3), encoded by WP_007428837.1 and WP_013369473.1 and WP_013369474.1.
- ATP + 2-(Formamido)-N1-(5-phospho-D-ribosyl)acetamidine -> ADP + 5-amino-1-(5-phospho-D-ribosyl)imidazole + H+ + Phosphate in the cytosol. Phosphoribosylaminoimidazole synthetase (EC 6.3.3.1), encoded by WP_013369478.1.
- 2 H2O + O2 + Urate -> Allantoin + CO2 + Hydrogen peroxide in the cytosol. Uricase (EC 1.7.3.3), no gene assigned.

Subsystem: Nucleotides and nucleic acids